A KEGG organism pathway
Organism: Stenomitos frigidus (Prokaryotes > Bacteria > Cyanobacteriota > Stenomitos)
Projected from a reference pathway through KEGG orthologs, so not all of it need apply to this organism.
Only part of this genome's gene assignments is listed here.

[Reactions]
* L-Leucine <=> 4-Methyl-2-oxopentanoate. L-Leucine + 2-Oxoglutarate <=> 4-Methyl-2-oxopentanoate + L-Glutamate (R01090, EC 2.6.1.42). Catalysed by branched-chain amino acid aminotransferase: RBJ76_25370.
* Enzyme N6-(dihydrolipoyl)lysine => Enzyme N6-(lipoyl)lysine. Enzyme N6-(dihydrolipoyl)lysine + NAD+ <=> Enzyme N6-(lipoyl)lysine + NADH + H+ (R07618, EC 1.8.1.4). Catalysed by dihydrolipoyl dehydrogenase: lpdA (RBJ76_18720).
* L-Valine <=> 3-Methyl-2-oxobutanoic acid. L-Valine + 2-Oxoglutarate <=> 3-Methyl-2-oxobutanoic acid + L-Glutamate (R01214, EC 2.6.1.42). Catalysed by branched-chain amino acid aminotransferase: RBJ76_25370.
* L-Isoleucine <=> (S)-3-Methyl-2-oxopentanoic acid. L-Isoleucine + 2-Oxoglutarate <=> (S)-3-Methyl-2-oxopentanoic acid + L-Glutamate (R02199, EC 2.6.1.42). Catalysed by branched-chain amino acid aminotransferase: RBJ76_25370.
* L-3-Aminoisobutanoate <=> (S)-Methylmalonate semialdehyde. L-Alanine + (S)-Methylmalonate semialdehyde <=> Pyruvate + L-3-Aminoisobutanoate (R04187, EC 2.6.1.18). Catalysed by beta-alanine--pyruvate transaminase: RBJ76_07075.

This pathway is Valine, leucine and isoleucine degradation - Stenomitos frigidus.
KEGG pathway sfri00280
Class: Metabolism > Amino acid metabolism
